Organism: Hortaea werneckii EXF-2000. Proteins placed by automatic annotation (unreviewed entries).

Sub-pathway: dehydro-D-arabinono-1,4-lactone from D-arabinose
Step 2 of 2: D-arabinono-1,4-lactone oxidase (EC 1.1.3.37). Genes: BTJ68_10200 (A0A1Z5T2H1), BTJ68_06010 (A0A1Z5TFF6)
  D-arabinono-1,4-lactone + O2 = dehydro-D-arabinono-1,4-lactone + H2O2 + H(+) [RHEA:23756]

Not placed at a step:
Other members. Genes: BTJ68_14662 (A0A1Z5SM14), BTJ68_06115 (A0A1Z5TGJ5)

Pathway: D-erythroascorbate biosynthesis (cofactor biosynthesis) in Hortaea werneckii EXF-2000.
